Pathway: Streptomycin biosynthesis - Streptomyces formicae
KEGG pathway sfk00521
Organism: Streptomyces formicae (Prokaryotes > Bacteria > Actinomycetota > Streptomyces)
Projected from a reference pathway through KEGG orthologs, so not all of it need apply to this organism.
Class: Metabolism > Biosynthesis of other secondary metabolites

Streptomycin is an aminocyclitol-aminoglycoside antibiotic produced by Streptomyces griseus. Streptomycin consists of aminocyclitol (streptidine), 6-deoxyhexose (streptose), and N-methyl-L-glucosamine moieties, which are formed by independent biosynthetic pathways. All of the moieties are derived from D-glucose. The streptidine moiety is synthesized via myo-inositol, which is then oxidized at C-1 and transaminated to give scyllo-inosamine. After phosphorylation, the compound is transamidinated by arginine. The same procedure is repeated at the C-3 position. The streptose moiety is made from D-glucose via a dTDP-glucose pathway. The exact biosynthetic route for the N-methyl-L-glucosamine moiety is unknown, though the biosynthetic gene cluster have been proposed.

dTDP-L-Rha biosynthesis, Glc-1P => dTDP-L-Rha (module M00793, partly present)
(1) D-Glucose 1-phosphate => dTDP-glucose. dTTP + D-Glucose 1-phosphate <=> Diphosphate + dTDP-glucose (R02328, EC 2.7.7.24). Catalysed by glucose-1-phosphate thymidylyltransferase: KY5_2313c.
(2) dTDP-glucose => dTDP-4-oxo-6-deoxy-D-glucose. dTDP-glucose <=> dTDP-4-oxo-6-deoxy-D-glucose + H2O (R06513, EC 4.2.1.46). Catalysed by dTDP-glucose 4,6-dehydratase: KY5_2312c.
(3) dTDP-4-oxo-6-deoxy-D-glucose <=> dTDP-4-dehydro-beta-L-rhamnose (R06514, EC 5.1.3.13). Catalysed by dTDP-4-dehydrorhamnose 3,5-epimerase: KY5_0148c.
(4) dTDP-4-dehydro-beta-L-rhamnose => dTDP-L-rhamnose. Reaction R02777. No gene is listed for this step.

Further reactions
- D-Glucose 6-phosphate <=> 1D-myo-Inositol 3-phosphate (R07324, EC 5.5.1.4). Catalysed by myo-inositol-1-phosphate synthase: KY5_4044, KY5_6933.
- 1D-myo-Inositol 3-phosphate => myo-Inositol. 1D-myo-Inositol 3-phosphate + H2O <=> myo-Inositol + Orthophosphate (R01187, EC 3.1.3.25). Catalysed by myo-inositol-1(or 4)-monophosphatase: KY5_5989.
- myo-Inositol => 2,4,6/3,5-Pentahydroxycyclohexanone. myo-Inositol + NAD+ <=> 2,4,6/3,5-Pentahydroxycyclohexanone + NADH + H+ (R01183, EC 1.1.1.18). Catalysed by myo-inositol 2-dehydrogenase / D-chiro-inositol 1-dehydrogenase: KY5_6623c, KY5_7780c.
- D-Glucose => D-Glucose 6-phosphate. ATP + D-Glucose <=> ADP + D-Glucose 6-phosphate (R00299, EC 2.7.1.2). Catalysed by glucokinase: KY5_0889c, KY5_2111c, KY5_3680, KY5_6629.

Compounds on the reference map, across all species
D-Glucose; D-Glucose 6-phosphate; D-Glucose 1-phosphate; myo-Inositol; Streptomycin; dTDP-4-dehydro-beta-L-rhamnose; 2,4,6/3,5-Pentahydroxycyclohexanone; dTDP-glucose; Streptidine 6-phosphate; Streptomycin 6-phosphate; 1-Amino-1-deoxy-scyllo-inositol; Dihydrostreptomycin 6-phosphate; 1-Amino-1-deoxy-scyllo-inositol 4-phosphate; 1-Guanidino-1-deoxy-scyllo-inositol 4-phosphate; 1D-1-Guanidino-3-amino-1,3-dideoxy-scyllo-inositol; dTDP-L-rhamnose; dTDP-L-dihydrostreptose; 1D-myo-Inositol 3-phosphate; 1-Guanidino-1-deoxy-scyllo-inositol; 1D-1-Guanidino-1-deoxy-3-dehydro-scyllo-inositol; O-(1->4)-alpha-L-Dihydrostreptosyl-streptidine 6-phosphate; NDP-N-methyl-L-glucosamine; N1-Amidinostreptamine 6-phosphate; dTDP-4-oxo-6-deoxy-D-glucose

Drugs
- Streptomycin (INN)

Related pathways
- Polyketide sugar unit biosynthesis
